# Peptidoglycan biosynthesis - Lacipirellula parvula
KEGG pathway lpav00550
Organism: Lacipirellula parvula (Prokaryotes > Bacteria > Planctomycetota > Lacipirellula)
Genes are placed on KEGG's reference pathway by orthology. The organism may not use every step.
Class: Metabolism > Glycan biosynthesis and metabolism

[Reactions]
UDP-N-acetyl-3-(1-carboxyvinyl)-D-glucosamine => UDP-N-acetylmuramate. UDP-N-acetylmuramate + NAD+ <=> UDP-N-acetyl-3-(1-carboxyvinyl)-D-glucosamine + NADH + H+ (R03191, EC 1.3.1.98). Catalysed by UDP-N-acetylmuramate dehydrogenase: PLANPX_2242.
MurAc(oyl-L-Ala-D-gamma-Glu-L-Lys-D-Ala-D-Ala)-diphospho-undecaprenol => Undecaprenyl-diphospho-N-acetylmuramoyl-(N-acetylglucosamine)-L-alanyl-gamma-D-glutamyl-L-lysyl-D-alanyl-D-alanine. MurAc(oyl-L-Ala-D-gamma-Glu-L-Lys-D-Ala-D-Ala)-diphospho-undecaprenol + UDP-N-acetyl-alpha-D-glucosamine <=> Undecaprenyl-diphospho-N-acetylmuramoyl-(N-acetylglucosamine)-L-alanyl-gamma-D-glutamyl-L-lysyl-D-alanyl-D-alanine + UDP (R05662, EC 2.4.1.227). Catalysed by UDP-N-acetylglucosamine--N-acetylmuramyl-(pentapeptide) pyrophosphoryl-undecaprenol N-acetylglucosamine transferase: PLANPX_2186.
UDP-N-acetylmuramoyl-L-alanyl-D-glutamate => UDP-N-acetylmuramoyl-L-alanyl-gamma-D-glutamyl-meso-2,6-diaminopimelate. ATP + UDP-N-acetylmuramoyl-L-alanyl-D-glutamate + meso-2,6-Diaminoheptanedioate <=> ADP + Orthophosphate + UDP-N-acetylmuramoyl-L-alanyl-gamma-D-glutamyl-meso-2,6-diaminopimelate (R02788, EC 6.3.2.13). Catalysed by UDP-N-acetylmuramoyl-L-alanyl-D-glutamate--2,6-diaminopimelate ligase: PLANPX_2183.
Undecaprenyl-diphospho-N-acetylmuramoyl-L-alanyl-D-glutamyl-meso-2,6-diaminopimeloyl-D-alanyl-D-alanine => Undecaprenyl-diphospho-N-acetylmuramoyl-(N-acetylglucosamine)-L-alanyl-D-glutamyl-meso-2,6-diaminopimeloyl-D-alanyl-D-alanine. Undecaprenyl-diphospho-N-acetylmuramoyl-L-alanyl-D-glutamyl-meso-2,6-diaminopimeloyl-D-alanyl-D-alanine + UDP-N-acetyl-alpha-D-glucosamine <=> Undecaprenyl-diphospho-N-acetylmuramoyl-(N-acetylglucosamine)-L-alanyl-D-glutamyl-meso-2,6-diaminopimeloyl-D-alanyl-D-alanine + UDP (R05032, EC 2.4.1.227). Catalysed by UDP-N-acetylglucosamine--N-acetylmuramyl-(pentapeptide) pyrophosphoryl-undecaprenol N-acetylglucosamine transferase: PLANPX_2186.
UDP-N-acetyl-3-(1-carboxyvinyl)-D-glucosamine => UDP-N-acetylmuramate. UDP-N-acetylmuramate + NADP+ <=> UDP-N-acetyl-3-(1-carboxyvinyl)-D-glucosamine + NADPH + H+ (R03192, EC 1.3.1.98). Catalysed by UDP-N-acetylmuramate dehydrogenase: PLANPX_2242.
trans,trans-Farnesyl diphosphate => di-trans,poly-cis-Undecaprenyl diphosphate. trans,trans-Farnesyl diphosphate + 8 Isopentenyl diphosphate <=> di-trans,poly-cis-Undecaprenyl diphosphate + 8 Diphosphate (R06447, EC 2.5.1.31). Catalysed by undecaprenyl diphosphate synthase: PLANPX_1345.
di-trans,poly-cis-Undecaprenyl diphosphate => di-trans,poly-cis-Undecaprenyl phosphate. di-trans,poly-cis-Undecaprenyl diphosphate + H2O <=> di-trans,poly-cis-Undecaprenyl phosphate + Orthophosphate (R05627, EC 3.6.1.27). Catalysed by undecaprenyl-diphosphatase: PLANPX_1637.

[Other genes on the map]
PLANPX_4725: beta-lactamase [K07258; EC 3.4.16.4]
PLANPX_3521: D-alanyl-D-alanine carboxypeptidase [K07259; EC 3.4.16.4, 3.4.21.-]
